# Toluene degradation - Comamonas odontotermitis
KEGG pathway codo00623
Organism: Comamonas odontotermitis (Prokaryotes > Bacteria > Betaproteobacteria > Comamonas)
The steps and any description are KEGG's general ones. This genome's genes are matched to them by orthology.
Class: Metabolism > Xenobiotics biodegradation and metabolism

## Reactions
- 4-Methylcatechol => 3-Methyl-cis,cis-hexadienedioate. 4-Methylcatechol + Oxygen <=> 3-Methyl-cis,cis-hexadienedioate (R05299, EC 1.13.11.1). Catalysed by catechol 1,2-dioxygenase: catA (LAD35_11975).
- 3-Methyl-cis,cis-hexadienedioate => 4-Methylmuconolactone. 4-Methylmuconolactone <=> 3-Methyl-cis,cis-hexadienedioate (R05300, EC 5.5.1.1). Catalysed by muconate cycloisomerase: LAD35_11980.
- 3-Methyl-cis,cis-hexadienedioate <=> 3-Methylmuconolactone (R09229, EC 5.5.1.1). Catalysed by muconate cycloisomerase: LAD35_11980.
- 3-Chloro-2-methyldienelactone => 3-Chloro-2-methylmaleylacetate. 3-Chloro-2-methyldienelactone + H2O <=> 3-Chloro-2-methylmaleylacetate (R09220, EC 3.1.1.45). Catalysed by carboxymethylenebutenolidase: LAD35_21425.
- 2-Chloro-5-methyl-cis-dienelactone => 2-Chloro-5-methylmaleylacetate. 2-Chloro-5-methyl-cis-dienelactone + H2O <=> 2-Chloro-5-methylmaleylacetate (R09222, EC 3.1.1.45). Catalysed by carboxymethylenebutenolidase: LAD35_21425.
